beta-Lactam resistance - Ruoffia tabacinasalis
KEGG pathway rtf01501
Organism: Ruoffia tabacinasalis (Prokaryotes > Bacteria > Bacilli > Ruoffia)
Projected from a reference pathway through KEGG orthologs, so not all of it need apply to this organism.
Only part of this genome's gene assignments is listed here.
Class: Human Diseases > Drug resistance: antimicrobial

The beta-lactam antibiotics are the most widely used group of antibiotics, which exert their effect by interfering with the structural crosslinking of peptidoglycans in bacterial cell walls. Over the past decades, a rapid increase in the number of beta-lactam-resistant clinical isolates is observed. Bacterial resistance to beta-lactam antibiotics can be achieved by any of the following strategies: producing inactivating enzymes called beta-lactamases, altering the beta-lactam targets of penicillin-binding proteins (PBPs), reducing transport of beta-lactams into the periplasmic space via changes in porins, and using the mechanisms for exclusion of beta-lactams by way of efflux pumps. Resistance may result from intrinsic properties of organisms, through gene mutations, and through plasmid- and transposon-specified genes.

Interactions and regulation (reference wiring, genes placed by orthology)
Key: -> activation, -| inhibition, => induced expression, =| repressed expression, --- binding, -+- dissociation, ..> indirect effect, -/- lost interaction, ... state change.
beta-Lactam antibiotics -| VQP54_00295 [pbp1b]
beta-Lactam antibiotics -> opp3C group (opp3C, VQP54_07945 [oppA], VQP54_01220 [oppF], VQP54_04720 [oppF]) (indirect effect)

Genes
VQP54_00295: transglycosylase domain-containing protein [K03693]
VQP54_01220: ATP-binding cassette domain-containing protein [K10823]
VQP54_04720: ATP-binding cassette domain-containing protein [K10823]
VQP54_07945: peptide ABC transporter substrate-binding protein [K15580]
opp3C (VQP54_05700): oligopeptide ABC transporter permease [K15582]
